L-leucine biosynthesis in Bacteroides luti

Class: Amino-acid biosynthesis. Proteins placed by automatic annotation (unreviewed entries).

Sub-pathway: L-leucine from 3-methyl-2-oxobutanoate
Step 1 of 4: 2-isopropylmalate synthase (EC 2.3.3.13). Genes: leuA (SAMN05444405_103215, A0A1M4X091)
  3-methyl-2-oxobutanoate + acetyl-CoA + H2O = (2S)-2-isopropylmalate + CoA + H(+) [RHEA:21524]
Step 2 of 4: 3-isopropylmalate dehydratase (EC 4.2.1.33). Genes: SAMN05444405_103213 (A0A1M4WZ78), leuC (SAMN05444405_103214, A0A1M4WZR4)
  (2R,3S)-3-isopropylmalate = (2S)-2-isopropylmalate [RHEA:32287]
Step 3 of 4: 3-isopropylmalate dehydrogenase (EC 1.1.1.85). Genes: leuB (SAMN05444405_103211, A0A1M4WYS0)
  (2R,3S)-3-isopropylmalate + NAD(+) = 4-methyl-2-oxopentanoate + CO2 + NADH [RHEA:32271]
Step 4 of 4: branched-chain-amino-acid transaminase (EC 2.6.1.42). Genes: SAMN05444405_11729 (A0A1M5FMT3)
  L-isoleucine + 2-oxoglutarate = (S)-3-methyl-2-oxopentanoate + L-glutamate [RHEA:24801]
  L-valine + 2-oxoglutarate = 3-methyl-2-oxobutanoate + L-glutamate [RHEA:24813]
  L-leucine + 2-oxoglutarate = 4-methyl-2-oxopentanoate + L-glutamate [RHEA:18321]
